EMBL GEMs Sphingorhabdus marina DSM 22363: Glucan Metabolism
Organism: Sphingorhabdus marina DSM 22363
3 reactions and 1 gene.
The model file names no subsystems; reactions are grouped by the subsystem or pathway that their identifiers have in BiGG, VMH, KEGG or MetaCyc, so a group may be only a fragment of its pathway.

1. Glucan hydrolysis by beta-1,4- and beta-1,3 glucosidase (GLS2e)
   249 H2O + Beta-1,3/1,4-glucan (Barley, n=1500, Glc beta1->3,4 Glc) -> 250 Beta-1,3/1,4-glucan (Barley, n=6, Glc beta1->3,4 Glc)  (extracellular space)
   Genes: WP_074204422.1

2. Glucan hydrolysis by beta-1,4- and beta-1,3 glucosidase (GLS3e)
   309 H2O + Beta-1,3/1,4-glucan (Barley, n=1500, Glc beta1->3,4 Glc) -> 180 Beta-1,3/1,4-glucan (Barley, n=4, Glc beta1->3,4 Glc) + 130 Beta-1,3/1,4-glucan (Barley, n=6, Glc beta1->3,4 Glc)  (extracellular space)
   Genes: WP_074204422.1

3. Glucan hydrolysis by beta-1,4- and beta-1,3 glucosidase (GLSe)
   374 H2O + Beta-1,3/1,4-glucan (Barley, n=1500, Glc beta1->3,4 Glc) -> 375 Beta-1,3/1,4-glucan (Barley, n=4, Glc beta1->3,4 Glc)  (extracellular space)
   Genes: WP_074204422.1